TRNA-queuosine biosynthesis in Hymenobacter mucosus

Class: tRNA modification. Proteins placed by automatic annotation (unreviewed entries).

Member: tRNA-guanosine(34) preQ1 transglycosylase (EC 2.4.2.29). Genes: tgt (SAMN06269173_105146, A0A238YF99)
  7-aminomethyl-7-carbaguanine + guanosine(34) in tRNA = 7-aminomethyl-7-carbaguanosine(34) in tRNA + guanine [RHEA:24104]
Member: S-adenosylmethionine:tRNA ribosyltransferase-isomerase (EC 2.4.99.17). Genes: queA (SAMN06269173_102152, A0A238W2F9), queA (SAMN06269173_106102, A0A238YVX1)
  7-aminomethyl-7-carbaguanosine(34) in tRNA + S-adenosyl-L-methionine = epoxyqueuosine(34) in tRNA + adenine + L-methionine + 2 H(+) [RHEA:32155]
Member: epoxyqueuosine reductase (EC 1.17.99.6). Genes: queG (SAMN06269173_102405, A0A238WCY4)
  epoxyqueuosine(34) in tRNA + AH2 = queuosine(34) in tRNA + A + H2O [RHEA:32159]
